Nitrate reduction (assimilation) in Leptospira fluminis

Class: Nitrogen metabolism. Proteins placed by automatic annotation (unreviewed entries).

Other members. Genes: EHO61_07635 (A0A4R9GS01)
